# Glyoxylate and dicarboxylate metabolism - Aedes albopictus (Asian tiger mosquito)
KEGG pathway aalb00630
Organism: Aedes albopictus (Asian tiger mosquito) (Eukaryotes > Animals > Insects > Diptera)
Genes are placed on KEGG's reference pathway by orthology. The organism may not use every step.
Class: Metabolism > Carbohydrate metabolism

Photorespiration (module M00532, partly present):
1. D-Ribulose 1,5-bisphosphate => 2-Phosphoglycolate + 3-Phospho-D-glycerate. Reaction R03140. No gene is listed for this step.
2. 2-Phosphoglycolate => Glycolate. 2-Phosphoglycolate + H2O <=> Glycolate + Orthophosphate (R01334, EC 3.1.3.18). Catalysed by phosphoglycolate phosphatase: 109399621.
3. Glycolate + Oxygen <=> Glyoxylate + Hydrogen peroxide (R00475, EC 1.1.3.15). Catalysed by (S)-2-hydroxy-acid oxidase: 109420323, 109420374, 115257463, 115260239.
4. Hydrogen peroxide => Oxygen. 2 Hydrogen peroxide <=> Oxygen + 2 H2O (R00009, EC 1.11.1.6). Catalysed by catalase: 109430890.
5. From the product of step 3: Glyoxylate + L-Glutamate => 2-Oxoglutarate + Glycine. Glycine + 2-Oxoglutarate <=> Glyoxylate + L-Glutamate (R00372, EC 2.6.1.44). Catalysed by alanine-glyoxylate transaminase / (R)-3-amino-2-methylpropionate-pyruvate transaminase: 109426022, 115268050; alanine-glyoxylate transaminase / serine-glyoxylate transaminase / serine-pyruvate transaminase: 109411428, 109423636, 109428861, Agxt (115264135), 115264148.
- Alternative to step 5: Glyoxylate => Glycine. L-Alanine + Glyoxylate <=> Pyruvate + Glycine (R00369, EC 2.6.1.44). Catalysed by alanine-glyoxylate transaminase / (R)-3-amino-2-methylpropionate-pyruvate transaminase: 109426022, 115268050; alanine-glyoxylate transaminase / serine-glyoxylate transaminase / serine-pyruvate transaminase: 109411428, 109423636, 109428861, Agxt, 115264148.
6. Glycine => L-Serine. 5,10-Methylenetetrahydrofolate + Glycine + H2O <=> Tetrahydrofolate + L-Serine (R00945, EC 2.1.2.1). Catalysed by glycine hydroxymethyltransferase: 109409418.
7. L-Serine + Glyoxylate <=> Hydroxypyruvate + Glycine (R00588, EC 2.6.1.45). Catalysed by alanine-glyoxylate transaminase / serine-glyoxylate transaminase / serine-pyruvate transaminase: 109411428, 109423636, 109428861, Agxt, 115264148.
8. Hydroxypyruvate => D-Glycerate. D-Glycerate + NAD+ <=> Hydroxypyruvate + NADH + H+ (R01388, EC 1.1.1.81). Catalysed by glyoxylate/hydroxypyruvate reductase: 109397530, 109397549, 109418263, 109622822. Alternatively: D-Glycerate + NADP+ <=> Hydroxypyruvate + NADPH + H+ (R01392, EC 1.1.1.79, 1.1.1.81). Catalysed by glyoxylate/hydroxypyruvate reductase: 109397530, 109397549, 109418263, 109622822.
9. D-Glycerate => 3-Phospho-D-glycerate. Reaction R01514. No gene is listed for this step.
10. From the product of step 7: Glycine => Ammonia. Glycine + Tetrahydrofolate + NAD+ <=> 5,10-Methylenetetrahydrofolate + Ammonia + CO2 + NADH + H+ (R01221, EC 1.4.1.27). Catalysed by glycine cleavage system P protein (glycine dehydrogenase): 109419637, 109623011; dihydrolipoyl dehydrogenase: 109426525; glycine cleavage system T protein (aminomethyltransferase): 109427059, 115261854, 115265558; glycine cleavage system H protein: 109399422, 115270021, ppl (115270022).

Glyoxylate cycle (module M00012, partly present):
1. Acetyl-CoA + Oxaloacetate <=> Citrate. Citrate + CoA <=> Acetyl-CoA + H2O + Oxaloacetate (R00351, EC 2.3.3.1). Catalysed by citrate synthase: kdn (109433123).
2. Citrate <=> cis-Aconitate. Citrate <=> cis-Aconitate + H2O (R01325, EC 4.2.1.3). Catalysed by aconitate hydratase: 109409733, 109419884, 109420720, 115255144.
3. cis-Aconitate <=> Isocitrate. Isocitrate <=> cis-Aconitate + H2O (R01900, EC 4.2.1.3). Catalysed by aconitate hydratase: 109409733, 109419884, 109420720, 115255144.
4. Isocitrate => Glyoxylate. Reaction R00479. No gene is listed for this step.
5. Acetyl-CoA + Glyoxylate <=> (S)-Malate. (S)-Malate + CoA <=> Acetyl-CoA + H2O + Glyoxylate (R00472, EC 2.3.3.9). Catalysed by malate synthase: 109423732.
6. (S)-Malate <=> Oxaloacetate. (S)-Malate + NAD+ <=> Oxaloacetate + NADH + H+ (R00342, EC 1.1.1.37). Catalysed by malate dehydrogenase: Mdh1 (109411704); malate dehydrogenase: 109407222, Mdh2 (109426322).

Further reactions:
- Acetyl-CoA => Acetoacetyl-CoA. 2 Acetyl-CoA <=> CoA + Acetoacetyl-CoA (R00238, EC 2.3.1.9). Catalysed by acetyl-CoA C-acetyltransferase: 109416406, Acat1 (109420402), 109426727, Acat2 (115253562).
- Glycolate <=> Glyoxylate. Glycolate + NADP+ <=> Glyoxylate + NADPH + H+ (R00465, EC 1.1.1.79). Catalysed by glyoxylate/hydroxypyruvate reductase: 109397530, 109397549, 109418263, 109622822.
- L-Glutamate => L-Glutamine. ATP + L-Glutamate + Ammonia <=> ADP + Orthophosphate + L-Glutamine (R00253, EC 6.3.1.2). Catalysed by glutamine synthetase: 109399946, 109427781, Gs2 (115267077).
- Hydroxypyruvate <=> 2-Hydroxy-3-oxopropanoate (R01394, EC 5.3.1.22). Catalysed by hydroxypyruvate isomerase: 109412591, 109433542.
- D-Glycerate => 2-Phospho-D-glycerate. D-Glycerate + ATP <=> 2-Phospho-D-glycerate + ADP (R08572, EC 2.7.1.165). Catalysed by glycerate 2-kinase: 109401722.
- Acetate => Acetyl-CoA. ATP + Acetate + CoA <=> AMP + Diphosphate + Acetyl-CoA (R00235, EC 6.2.1.1). Catalysed by acetyl-CoA synthetase: 109399412, AcCoAS (109400737).
- N-Formylderivatives => Formate. L-Formylkynurenine + H2O <=> Formate + L-Kynurenine (R01959, EC 3.5.1.9). Catalysed by arylformamidase: 109408550, 109429595.

Modules complete in this genome:
- Glycine cleavage system (M00621)
